Araha.0173s0016 targets
Arabidopsis halleri, PlantRegMap

Method: promoter scan with the factor's binding motif, no further support

Genes with the motif in their promoter (318):
Araha.28134s0005, Araha.72336s0001, Araha.0138s0006, Araha.16377s0003, Araha.14366s0004, Araha.9074s0005, Araha.61505s0001, Araha.37560s0004, Araha.25051s0001, Araha.3205s0018, Araha.2474s0015, Araha.43496s0002, Araha.9642s0002, Araha.0074s0002, Araha.5777s0006, Araha.5101s0012, Araha.18890s0005, Araha.11754s0002, Araha.49665s0001, Araha.0602s0004, Araha.3284s0013, Araha.36297s0006, Araha.0881s0002, Araha.5004s0007, Araha.15447s0003,
Araha.9678s0001, Araha.0620s0001, Araha.4511s0001, Araha.9589s0002, Araha.7988s0003, Araha.45092s0001, Araha.2519s0002, Araha.23368s0017, Araha.18060s0001, Araha.1503s0004, Araha.9424s0006, Araha.16057s0003, Araha.3485s0001, Araha.18637s0001, Araha.11756s0312, Araha.12575s0005, Araha.26847s0002, Araha.2214s0018, Araha.14757s0006, Araha.12033s0004, Araha.16356s0002, Araha.3144s0001, Araha.33049s0008, Araha.1130s0001, Araha.33118s0001,
Araha.0482s0002, Araha.1138s0024, Araha.3055s0003, Araha.33965s0002, Araha.6366s0014, Araha.39335s0004, Araha.1512s0004, Araha.13672s0005, Araha.6824s0011, Araha.14186s0002, Araha.1545s0013, Araha.0513s0003, Araha.21083s0003, Araha.3726s0006, Araha.15429s0001, Araha.1871s0006, Araha.50180s0001, Araha.4229s0015, Araha.6872s0008, Araha.4425s0007, Araha.7254s0006, Araha.10079s0005, Araha.1403s0007, Araha.22350s0003, Araha.20532s0003,
Araha.21076s0004, Araha.61906s0001, Araha.33049s0011, Araha.1484s0001, Araha.6837s0005, Araha.6334s0002, Araha.13660s0002, Araha.20765s0009, Araha.10772s0009, Araha.3364s0002, Araha.69761s0001, Araha.0499s0002, Araha.5102s0009, Araha.3726s0005, Araha.10122s0002, Araha.22287s0011, Araha.10463s0002, Araha.2321s0002, Araha.0602s0005, Araha.12053s0008, Araha.62388s0001, Araha.13660s0003, Araha.12520s0007, Araha.15429s0002, Araha.20362s0001,
Araha.30709s0003, Araha.4940s0014, Araha.24198s0001, Araha.24867s0010, Araha.18459s0022, Araha.9617s0002, Araha.56668s0005, Araha.20713s0005, Araha.2192s0004, Araha.2490s0003, Araha.5397s0004, Araha.12291s0003, Araha.39620s0008, Araha.2866s0005, Araha.0656s0017, Araha.1407s0011, Araha.11754s0003, Araha.21362s0001, Araha.55561s0001, Araha.25299s0019, Araha.3205s0028, Araha.2177s0001, Araha.3205s0019, Araha.0838s0005, Araha.54230s0001,
Araha.11794s0002, Araha.2214s0021, Araha.12789s0001, Araha.8060s0002, Araha.3034s0008, Araha.34311s0002, Araha.9394s0002, Araha.8356s0004, Araha.2031s0004, Araha.12381s0004, Araha.13360s0008, Araha.27797s0006, Araha.11615s0006, Araha.38372s0006, Araha.2449s0012, Araha.27544s0003, Araha.27356s0001, Araha.24867s0011, Araha.27078s0001, Araha.23330s0003, Araha.11640s0001, Araha.6954s0002, Araha.17962s0010, Araha.23599s0005, Araha.18948s0002,
Araha.48665s0002, Araha.5796s0002, Araha.19199s0002, Araha.4751s0001, Araha.4433s0005, Araha.4012s0002, Araha.57432s0001, Araha.26225s0001, Araha.13031s0003, Araha.9214s0002, Araha.5259s0008, Araha.1956s0002, Araha.1433s0009, Araha.1435s0013, Araha.3539s0015, Araha.2321s0007, Araha.16057s0002, Araha.5018s0001, Araha.13184s0017, Araha.2490s0011, Araha.0443s0003, Araha.13403s0001, Araha.61824s0001, Araha.11408s0002, Araha.18004s0004,
Araha.1964s0005, Araha.63355s0001, Araha.2474s0025, Araha.67361s0001, Araha.0550s0035, Araha.16250s0001, Araha.18507s0001, Araha.19199s0001, Araha.2280s0003, Araha.8674s0022, Araha.2415s0005, Araha.7747s0008, Araha.13672s0010, Araha.7279s0003, Araha.3931s0005, Araha.11325s0001, Araha.59708s0001, Araha.5366s0012, Araha.5599s0008, Araha.17390s0004, Araha.30018s0001, Araha.6997s0005, Araha.36352s0004, Araha.1306s0005, Araha.21866s0003,
Araha.32473s0004, Araha.8887s0002, Araha.4996s0004, Araha.17454s0003, Araha.41373s0002, Araha.12817s0007, Araha.53811s0001, Araha.3012s0003, Araha.1657s0004, Araha.16136s0005, Araha.6837s0003, Araha.4260s0001, Araha.6699s0017, Araha.43530s0002, Araha.4882s0001, Araha.7761s0005, Araha.5509s0003, Araha.12108s0001, Araha.32473s0005, Araha.6257s0004, Araha.52554s0001, Araha.12619s0011, Araha.18075s0005, Araha.14813s0016, Araha.19708s0003,
Araha.2769s0001, Araha.21700s0001, Araha.10835s0005, Araha.0897s0001, Araha.15974s0001, Araha.2867s0002, Araha.12376s0004, Araha.8855s0003, Araha.11630s0017, Araha.4881s0005, Araha.6872s0009, Araha.43260s0001, Araha.37394s0001, Araha.31503s0002, Araha.6205s0001, Araha.8967s0004, Araha.5909s0006, Araha.16057s0006, Araha.1854s0010, Araha.14645s0001, Araha.1484s0002, Araha.13692s0014, Araha.3626s0005, Araha.28413s0001, Araha.3105s0037,
Araha.3199s0022, Araha.4425s0006, Araha.4189s0007, Araha.9507s0011, Araha.3105s0040, Araha.20309s0001, Araha.10522s0004, Araha.20658s0002, Araha.6699s0019, Araha.5280s0003, Araha.6780s0003, Araha.22416s0001, Araha.3974s0011, Araha.1644s0004, Araha.35607s0012, Araha.1146s0006, Araha.63848s0001, Araha.5607s0001, Araha.1657s0009, Araha.7279s0002, Araha.0971s0014, Araha.43826s0004, Araha.1362s0002, Araha.3097s0012, Araha.21147s0013,
Araha.20719s0004, Araha.13225s0001, Araha.5979s0001, Araha.0321s0002, Araha.40300s0001, Araha.3179s0009, Araha.21866s0004, Araha.14319s0005, Araha.0091s0003, Araha.8775s0004, Araha.0028s0010, Araha.1138s0023, Araha.33882s0002, Araha.14454s0006, Araha.20073s0003, Araha.20624s0005, Araha.17454s0007, Araha.6343s0001, Araha.11265s0006, Araha.3105s0002, Araha.0632s0009, Araha.6257s0005, Araha.6292s0003, Araha.33849s0002, Araha.10709s0003,
Araha.14713s0001, Araha.12732s0028, Araha.13481s0002, Araha.3365s0001, Araha.0832s0002, Araha.50915s0001, Araha.8331s0001, Araha.0971s0007, Araha.15729s0001, Araha.58357s0001, Araha.1057s0005, Araha.28535s0001, Araha.48576s0001, Araha.3726s0003, Araha.9617s0010, Araha.24263s0003, Araha.20624s0004, Araha.32801s0003
